Organism: Sulfurimonas denitrificans DSM 1251. Proteins placed by automatic annotation (unreviewed entries).

Other members. Genes: Suden_1476 (Q30QH8)

Pathway: S-adenosyl-L-methionine biosynthesis (amino-acid biosynthesis) in Sulfurimonas denitrificans DSM 1251.
